chlorosalicylate degradation in Hypericibacter adhaerens
Subsystem of Hypericibacter-adhaerens (paromita98/RECONSTRUCTION-OF-GENOME-SCALE-METABOLIC-MODEL), a genome-scale metabolic model of Hypericibacter adhaerens. It holds 8 reactions.

1. salicylate,NADH:oxygen oxidoreductase (1-hydroxylating, decarboxylating) (rxn00589_c0), EC 1.14.13.1
   2 H+ + O2 + NADH + SALC → H2O + CO2 + NAD + Catechol  (cytosol)

2. 3-oxoadipate:NAD+ oxidoreductase (rxn02141_c0), EC 1.3.1.32
   H+ + NADH + Maleylacetate → NAD + 3-Oxoadipate  (cytosol)

3. 3-oxoadipate:NADP+ oxidoreductase (rxn02142_c0), EC 1.3.1.32
   H+ + NADPH + Maleylacetate → NADP + 3-Oxoadipate  (cytosol)

4. 1-hydroxy-2-naphthoate,NADH:oxygen oxidoreductase (2-hydroxylating, decarboxylating) (rxn03906_c0), EC 1.14.13.1
   2 H+ + O2 + NADH + 1-Hydroxy-2-naphthoate → H2O + CO2 + NAD + 1,2-Naphthalenediol  (cytosol)

5. salicylate,NADH:oxygen oxidoreductase (1-hydroxylating,decarboxylating) (rxn04724_c0), EC 1.14.13.1
   2 H+ + O2 + NADH + 3-Methylsalicylate → H2O + CO2 + NAD + 3-Methylcatechol  (cytosol)

6. salicylate,NADH:oxygen oxidoreductase (1-hydroxylating,decarboxylating) (rxn04745_c0), EC 1.14.13.1
   2 H+ + O2 + NADH + 4-Hydroxymethylsalicylate → H2O + CO2 + NAD + 4-Hydroxymethylcatechol  (cytosol)

7. salicylate,NADH:oxygen oxidoreductase (1-hydroxylating,decarboxylating) (rxn04748_c0), EC 1.14.13.1
   2 H+ + O2 + NADH + m-Cresotic acid → H2O + CO2 + NAD + 4-Methylcatechol  (cytosol)

8. maleylacetate reductase (rxn16086_c0), EC 1.3.1.32
   H+ + NADH + 5-Methylmaleylacetate → NAD + 2-Methyl-3-oxoadipate  (cytosol)